Pathway: Pentose and glucuronate interconversions - Rhodobiaceae bacterium SMS8
KEGG pathway rbs00040
Organism: Rhodobiaceae bacterium SMS8 (Prokaryotes > Bacteria > Alphaproteobacteria > unclassified Rhodobiaceae)
Projected from a reference pathway through KEGG orthologs, so not all of it need apply to this organism.
Only part of this genome's gene assignments is listed here.
Class: Metabolism > Carbohydrate metabolism

## Reactions
UDP-glucose <=> UDP-glucuronate. UDP-glucose + H2O + 2 NAD+ <=> UDP-glucuronate + 2 NADH + 2 H+ (R00286, EC 1.1.1.22). Catalysed by UDPglucose 6-dehydrogenase: rkpK (RHODOSMS8_03299).
D-Glucose 1-phosphate => UDP-glucose. UTP + D-Glucose 1-phosphate <=> Diphosphate + UDP-glucose (R00289, EC 2.7.7.9). Catalysed by UTP--glucose-1-phosphate uridylyltransferase: gtaB (RHODOSMS8_02375).
D-Ribulose 5-phosphate <=> D-Xylulose 5-phosphate (R01529, EC 5.1.3.1). Catalysed by ribulose-phosphate 3-epimerase: rpe (RHODOSMS8_03013).
D-Ribulose 1-phosphate <=> Glycerone phosphate + Glycolaldehyde (R12696, EC 4.1.2.17). Catalysed by L-fuculose-phosphate aldolase: fucA (RHODOSMS8_02056).
